One subsystem of AGORA2 Prevotella maculosa OT 289, a genome-scale metabolic model of Prevotella maculosa OT 289, version 2.01: 3 reactions and 4 genes.
Reactions are grouped by the subsystem they have in other AGORA2 strains.

reaction | equation | compartment | EC | gene rule | PMID
Acetyl Coenzyme A Carboxylase | Acetyl-CoA + ATP + Bicarbonate -> ADP + H+ + Malonyl-CoA + phosphate | cytoplasm | 6.4.1.2 | - | -
Malonyl Coenzyme A-Acp Transacylase | acyl carrier protein + Malonyl-CoA <-> CoA + Malonyl-[acyl-carrier protein] | cytoplasm | 2.3.1.85 | HMPREF9944_RS00920 | -
Acetyl Coenzyme A Acp Transacylase | acyl carrier protein + Acetyl-CoA <-> Acetyl-ACP + CoA | cytoplasm | 2.3.1.38 | HMPREF9944_RS04835 and (HMPREF9944_RS00010 or HMPREF9944_RS02805) | -

Genes: HMPREF9944_RS04835, HMPREF9944_RS00010, HMPREF9944_RS02805, HMPREF9944_RS00920

Subsystem: Fatty acid oxidation